Organism: Marinobacter salinexigens. Proteins placed by automatic annotation (unreviewed entries).

Member: 2-oxoglutarate dioxygenase (ethylene-forming) (EC 1.13.12.19); 2-oxoglutarate/L-arginine monooxygenase/decarboxylase (succinate-forming) (EC 1.14.20.7). Genes: FWJ25_18060 (A0A5B0V8T0), FWJ25_17925 (A0A5B0V8U2)
  2-oxoglutarate + O2 + 2 H(+) = ethene + 3 CO2 + H2O [RHEA:31523]
  L-arginine + 2-oxoglutarate + O2 = guanidine + L-glutamate 5-semialdehyde + succinate + CO2 [RHEA:31535]
Member: 2-oxoglutarate/L-arginine monooxygenase/decarboxylase (succinate-forming) (EC 1.14.20.7); 2-oxoglutarate dioxygenase (ethylene-forming) (EC 1.13.12.19). Genes: FWJ25_18010 (A0A5B0V8C2), FWJ25_09530 (A0A5B0VIA5)
  L-arginine + 2-oxoglutarate + O2 = guanidine + L-glutamate 5-semialdehyde + succinate + CO2 [RHEA:31535]
  2-oxoglutarate + O2 + 2 H(+) = ethene + 3 CO2 + H2O [RHEA:31523]

Pathway: ethylene biosynthesis via 2-oxoglutarate (alkene biosynthesis) in Marinobacter salinexigens.
